Methylglyoxal degradation in Kosakonia oryziphila

Class: Secondary metabolite metabolism. Proteins placed by automatic annotation (unreviewed entries).

Sub-pathway: (R)-lactate from methylglyoxal
Step 1 of 2: lactoylglutathione lyase (EC 4.4.1.5). Genes: GA0061070_103339 (A0A1C4FAJ7)
  (R)-S-lactoylglutathione = methylglyoxal + glutathione [RHEA:19069]
Step 2 of 2: hydroxyacylglutathione hydrolase (EC 3.1.2.6). Genes: gloB (GA0061070_101811, A0A1C4DRN8)
  an S-(2-hydroxyacyl)glutathione + H2O = a 2-hydroxy carboxylate + glutathione + H(+) [RHEA:21864]
